MapMan bin: Protein biosynthesis > organelle machinery > mitochondrial ribosome biogenesis > large ribosomal subunit proteome > component uL1m
Species: Solanum lycopersicum
Database: MapMan bin assignment (MapMan store resource 539)
Identifier: 17.6.1.2.1
Parent bin: Protein biosynthesis > organelle machinery > mitochondrial ribosome biogenesis > large ribosomal subunit proteome

Genes assigned to this bin (1):
- LOC101253561 (uncharacterized LOC101253561)
